Glycerol degradation via glycerol kinase pathway in Ureibacillus chungkukjangi

Class: Polyol metabolism. Proteins placed by automatic annotation (unreviewed entries).

Sub-pathway: sn-glycerol 3-phosphate from glycerol
Step 1 of 1: glycerol kinase (EC 2.7.1.30). Genes: glpK (BJ095_13515, A0A318TGQ0)
  glycerol + ATP = sn-glycerol 3-phosphate + ADP + H(+) [RHEA:21644]

Sub-pathway: glycerone phosphate from sn-glycerol 3-phosphate (anaerobic route)
Step 1 of 1: glycerol-3-phosphate dehydrogenase (EC 1.1.5.3). Genes: BJ095_11285 (A0A318TNE4)
  a quinone + sn-glycerol 3-phosphate = dihydroxyacetone phosphate + a quinol [RHEA:18977]
